Translation factors in Paludisphaera borealis PX4

Genome GCF_001956985.1 (Planctomycetota); 13 of 21 orthologous groups present.

- SUI1, Translation initiation factor 1 (eIF-1/SUI1) (COG0023): BSF38_RS08075 (WP_076344594.1, 117 aa)
- TufA, Translation elongation factor EF-Tu, a GTPase (COG0050): BSF38_RS13495 (WP_076346386.1, 403 aa)
- Pth, Peptidyl-tRNA hydrolase (COG0193; EC 3.1.1.29): BSF38_RS11700 (WP_237170853.1, 192 aa)
  an N-acyl-L-alpha-aminoacyl-tRNA + H2O = an N-acyl-L-amino acid + a tRNA + H(+)
- PrfA, Protein chain release factor RF1 (COG0216): BSF38_RS23350 (WP_076349517.1, 355 aa), BSF38_RS26630 (WP_076350074.1, 174 aa)
- Efp, Translation elongation factor P (EF-P)/translation initiation factor 5A (eIF-5A) (COG0231): BSF38_RS09290 (WP_076344996.1, 187 aa), BSF38_RS12595 (WP_083713867.1, 190 aa)
- Tsf, Translation elongation factor EF-Ts (COG0264): BSF38_RS21740 (WP_076349173.1, 198 aa)
- InfC, Translation initiation factor IF-3 (COG0290): BSF38_RS11270 (WP_237170849.1, 163 aa)
- InfA, Translation initiation factor IF-1 (COG0361): BSF38_RS08110 (WP_076344606.1, 72 aa)
- FusA, Translation elongation factor EF-G, a GTPase (COG0480): BSF38_RS08465 (WP_076344723.1, 694 aa), BSF38_RS13250 (WP_076346310.1, 706 aa), BSF38_RS24445 (WP_076349698.1, 692 aa)
- InfB, Translation initiation factor IF-2, a GTPase (COG0532): BSF38_RS32480 (WP_076350026.1, 1064 aa)
- PrfB, Protein chain release factor PrfB (COG1186): BSF38_RS00675 (WP_076343003.1, 141 aa), BSF38_RS27240 (WP_145952352.1, 369 aa)
- eRF1, Peptide chain release factor 1 (eRF1) (COG1503): BSF38_RS24150 (WP_076349649.1, 384 aa)
- SelB, Selenocysteine-specific translation elongation factor SelB (COG3276): BSF38_RS15770 (WP_076347158.1, 644 aa)
Not found in this genome: SUI2 (COG1093), GCD2 (COG1184), GCD7 (COG1601), TIF6 (COG1976), EFB1 (COG2092), PrfC (COG4108), TEF1 (COG5256), GCD11 (COG5257)
